N(7)-methylguanine-tRNA biosynthesis in Parazoarcus communis

Class: tRNA modification. Proteins placed by automatic annotation (unreviewed entries).

Member: tRNA (guanine(46)-N(7))-methyltransferase (EC 2.1.1.33). Genes: trmB (CEW83_13915, A0A2U8GRJ2)
  guanosine(46) in tRNA + S-adenosyl-L-methionine = N(7)-methylguanosine(46) in tRNA + S-adenosyl-L-homocysteine [RHEA:42708]
